Lysine metabolism in Coprococcus sp HPP0074
Subsystem of AGORA2 Coprococcus sp HPP0074, a genome-scale metabolic model of Coprococcus sp HPP0074, version 2.01. It holds 5 reactions and 5 genes.

reaction | equation | compartment | EC | gene rule | PMID
L,L-diaminopimelate aminotransferase | LL-2,6-Diaminoheptanedioate + 2-Oxoglutarate <=> L-glutamate + H2O + H+ + 2,3,4,5-Tetrahydrodipicolinate | cytosol | 2.6.1.83 | HMPREF1215_RS06580 | -
diaminopimelate epimerase | LL-2,6-Diaminoheptanedioate <=> meso-2,6-Diaminoheptanedioate | cytosol | 5.1.1.7 | HMPREF1215_RS12935 or HMPREF1215_RS08030 | -
diaminopimelate decarboxylase | meso-2,6-Diaminoheptanedioate + H+ => CO2 + L-lysine | cytosol | 4.1.1.20 | HMPREF1215_RS02875 | -
lysine decarboxylase | H+ + L-lysine => 1,5-Diaminopentane + CO2 | cytosol | 4.1.1.18 | HMPREF1215_RS01120 | -
L-2-Amino-6-oxopimelate conversion to 2,3,4,5-Tetrahydrodipicolinate (spontaneous) | L-2-Amino-6-oxopimelate => H2O + H+ + 2,3,4,5-Tetrahydrodipicolinate | cytosol | - | - | -

Genes: HMPREF1215_RS06580, HMPREF1215_RS02875, HMPREF1215_RS12935, HMPREF1215_RS08030, HMPREF1215_RS01120